Protein homeostasis > ubiquitin-proteasome system > membrane-associated protein degradation > ER-associated protein degradation (ERAD) > HRD1 E3 ubiquitin ligase complex > associated plant-specific component EBS7
Digitaria exilis, MapMan bin assignment (PLAZA 5.0)

Identifier: 19.2.4.2.1.5
Parent bin: Protein homeostasis > ubiquitin-proteasome system > membrane-associated protein degradation > ER-associated protein degradation (ERAD) > HRD1 E3 ubiquitin ligase complex

Genes assigned to this bin (2):
- Dexi7B01G0018860
- Dexi7A01G0018240
